MapMan bin: Protein biosynthesis > organelle machinery > mitochondrial ribosome biogenesis > large ribosomal subunit proteome > component bL12m
Species: Marchantia polymorpha
Database: MapMan bin assignment (MapMan store resource 538)
Identifier: 17.6.1.2.10
Parent bin: Protein biosynthesis > organelle machinery > mitochondrial ribosome biogenesis > large ribosomal subunit proteome

Genes assigned to this bin (1):
- mapoly0065s0065
